Organism: Acinetobacter tianfuensis. Proteins placed by automatic annotation (unreviewed entries).

Sub-pathway: dUMP from dCTP (dUTP route)
Step 1 of 2: dCTP deaminase (EC 3.5.4.13). Genes: dcd (D7V32_00025, A0A3A8EHU3)
  dCTP + H2O + H(+) = dUTP + NH4(+) [RHEA:22680]
Step 2 of 2: dUTP diphosphatase (EC 3.6.1.23). Genes: dut (D7V32_12075, A0A3A8E7P9)
  dUTP + H2O = dUMP + diphosphate + H(+) [RHEA:10248]

Pathway: dUMP biosynthesis (pyrimidine metabolism) in Acinetobacter tianfuensis.
